Organism: Micromonas commoda
Source: MapMan bin assignment (PLAZA 5.0)

Cyclin-dependent regulation (14):
MCO01G239, MCO01G632, MCO01G733, MCO04G036, MCO04G357, MCO04G549, MCO06G045, MCO06G154, MCO09G010, MCO11G097, MCO11G275, MCO11G605, MCO15G669, MCO16G559

Regulation (6):
MCO01G410, MCO08G295, MCO08G334, MCO11G554, MCO13G426, MCO14G130

MapMan bin: Cell cycle organisation > cell cycle control
Identifier: 13.1
Parent bin: Cell cycle organisation
Child terms with annotated genes: Cell cycle organisation > cell cycle control > cyclin-dependent regulation (14); Cell cycle organisation > cell cycle control > regulation (6)
